Glyoxylate cycle in Psychrobacter arcticus 273-4

Class: Carbohydrate metabolism. Proteins placed by automatic annotation (unreviewed entries).

Sub-pathway: (S)-malate from isocitrate
Step 2 of 2: malate synthase (EC 2.3.3.9). Genes: glcB (Psyc_1643, Q4FR67)
  glyoxylate + acetyl-CoA + H2O = (S)-malate + CoA + H(+) [RHEA:18181]
